Ergothioneine biosynthesis in Streptomyces auratus AGR0001

Class: Amino-acid biosynthesis. Proteins placed by automatic annotation (unreviewed entries).

Member: glutamate--cysteine ligase (EC 6.3.2.2). Genes: egtA (SU9_029830, A0A8B1PF17)
  L-cysteine + L-glutamate + ATP = gamma-L-glutamyl-L-cysteine + ADP + phosphate + H(+) [RHEA:13285]
Member: L-histidine N(alpha)-methyltransferase (EC 2.1.1.44). Genes: egtD (SU9_029815, J1RWB4)
  L-histidine + 3 S-adenosyl-L-methionine = hercynine + 3 S-adenosyl-L-homocysteine + 3 H(+) [RHEA:38471]
Member: gamma-glutamyl hercynylcysteine S-oxide synthase (EC 1.14.99.50). Genes: egtB (SU9_029825, J1SD21)
  gamma-L-glutamyl-L-cysteine + hercynine + O2 = gamma-L-glutamyl-hercynylcysteine S-oxide + H2O [RHEA:42672]
Member: gamma-glutamyl hercynylcysteine S-oxide hydrolase (EC 3.5.1.118). Genes: egtC (SU9_029820, J2K7I3)
  gamma-L-glutamyl-hercynylcysteine S-oxide + H2O = S-(hercyn-2-yl)-L-cysteine S-oxide + L-glutamate [RHEA:42684]
